# Glycine, serine and threonine metabolism - Kineothrix sedimenti
KEGG pathway ksi00260
Organism: Kineothrix sedimenti (Prokaryotes > Bacteria > Clostridia > Kineothrix)
The steps and any description are KEGG's general ones. This genome's genes are matched to them by orthology.
Only part of this genome's gene assignments is listed here.
Class: Metabolism > Amino acid metabolism

Reactions
4-Phospho-L-aspartate => L-Aspartate 4-semialdehyde. L-Aspartate 4-semialdehyde + Orthophosphate + NADP+ <=> 4-Phospho-L-aspartate + NADPH + H+ (R02291, EC 1.2.1.11). Catalysed by aspartate-semialdehyde dehydrogenase: asd (V6984_11060).
O-Phospho-L-homoserine => L-Threonine. O-Phospho-L-homoserine + H2O <=> L-Threonine + Orthophosphate (R01466, EC 4.2.3.1). Catalysed by threonine synthase: thrC (V6984_13780).
Glycine <=> L-Serine. 5,10-Methylenetetrahydrofolate + Glycine + H2O <=> Tetrahydrofolate + L-Serine (R00945, EC 2.1.2.1). Catalysed by glycine hydroxymethyltransferase: glyA (V6984_16585).
L-Serine => Pyruvate. L-Serine <=> Pyruvate + Ammonia (R00220, EC 4.3.1.19). Catalysed by threonine dehydratase: ilvA (V6984_12765).
3-Phosphonooxypyruvate <=> O-Phospho-L-serine. O-Phospho-L-serine + 2-Oxoglutarate <=> 3-Phosphonooxypyruvate + L-Glutamate (R04173, EC 2.6.1.52). Catalysed by phosphoserine aminotransferase: serC (V6984_13345).
L-Threonine => 2-Oxobutanoate. L-Threonine <=> 2-Oxobutanoate + Ammonia (R00996, EC 4.3.1.19). Catalysed by threonine dehydratase: ilvA.
L-Serine => L-Tryptophan. L-Serine + Indoleglycerol phosphate <=> L-Tryptophan + D-Glyceraldehyde 3-phosphate + H2O (R02722, EC 4.2.1.20). Catalysed by tryptophan synthase alpha chain: trpA (V6984_17095).
2-Phospho-D-glycerate <=> 3-Phospho-D-glycerate (R01518, EC 5.4.2.11, 5.4.2.12). Catalysed by 2,3-bisphosphoglycerate-dependent phosphoglycerate mutase: gpmA (V6984_19165); 2,3-bisphosphoglycerate-independent phosphoglycerate mutase: gpmI (V6984_13270).
